# Propanoate metabolism - Moellerella wisconsensis
KEGG pathway mwi00640
Organism: Moellerella wisconsensis (Prokaryotes > Bacteria > Enterobacteria > Moellerella)
Genes are placed on KEGG's reference pathway by orthology. The organism may not use every step.
Class: Metabolism > Carbohydrate metabolism

Reactions:
  Propenoyl-CoA <=> 3-Hydroxypropionyl-CoA. 3-Hydroxypropionyl-CoA <=> Propenoyl-CoA + H2O (R03045, EC 4.2.1.17). Catalysed by 3-hydroxyacyl-CoA dehydrogenase / enoyl-CoA hydratase / 3-hydroxybutyryl-CoA epimerase: fadJ (MNY66_10060); 3-hydroxyacyl-CoA dehydrogenase / enoyl-CoA hydratase / 3-hydroxybutyryl-CoA epimerase / enoyl-CoA isomerase: fadB (MNY66_13575).
  Propanoyl-CoA => (S)-Methylmalonyl-CoA. ATP + Propanoyl-CoA + HCO3- <=> ADP + Orthophosphate + (S)-Methylmalonyl-CoA (R01859, EC 6.4.1.3). Catalysed by acetyl-CoA/propionyl-CoA/long-chain acyl-CoA carboxylase, biotin carboxylase, biotin carboxyl carrier protein: MNY66_06450.
  Oxaloacetate + Propanoyl-CoA <=> 2-Methylcitrate. 2-Methylcitrate + CoA <=> Propanoyl-CoA + Oxaloacetate + H2O (R00931, EC 2.3.3.5). Catalysed by 2-methylcitrate synthase: prpC (MNY66_10900).
  2-Methylcitrate => (Z)-But-2-ene-1,2,3-tricarboxylate. 2-Methylcitrate <=> (Z)-But-2-ene-1,2,3-tricarboxylate + H2O (R04424, EC 4.2.1.79). Catalysed by 2-methylcitrate dehydratase: MNY66_10905.
  (Z)-But-2-ene-1,2,3-tricarboxylate <=> (2S,3R)-3-Hydroxybutane-1,2,3-tricarboxylate. (2S,3R)-3-Hydroxybutane-1,2,3-tricarboxylate <=> (Z)-But-2-ene-1,2,3-tricarboxylate + H2O (R04425, EC 4.2.1.99). Catalysed by aconitate hydratase 2 / 2-methylisocitrate dehydratase: acnB (MNY66_11125).
  (2S,3R)-3-Hydroxybutane-1,2,3-tricarboxylate <=> Succinate. (2S,3R)-3-Hydroxybutane-1,2,3-tricarboxylate <=> Pyruvate + Succinate (R00409, EC 4.1.3.30). Catalysed by isocitrate/methylisocitrate lyase: aceA (MNY66_01420).
  Propanoyl-CoA <=> Propionyladenylate. Propionyladenylate + CoA <=> AMP + Propanoyl-CoA (R00926, EC 6.2.1.1). Catalysed by acetyl-CoA synthetase: acs (MNY66_00265).
  Propionyladenylate <=> Propanoate. ATP + Propanoate <=> Diphosphate + Propionyladenylate (R01354, EC 6.2.1.1). Catalysed by acetyl-CoA synthetase: acs.
  Propanoyl phosphate <=> Propanoyl-CoA. Propanoyl-CoA + Orthophosphate <=> Propanoyl phosphate + CoA (R00921, EC 2.3.1.8). Catalysed by phosphate acetyltransferase: pta (MNY66_09925); putative phosphotransacetylase: MNY66_01665.
  2-Oxobutanoate <=> Propanoyl-CoA. 2-Oxobutanoate + CoA <=> Propanoyl-CoA + Formate (R06987, EC 2.3.1.54). Catalysed by formate C-acetyltransferase: pflB (MNY66_04510).
  Enzyme N6-(dihydrolipoyl)lysine => Enzyme N6-(lipoyl)lysine. Enzyme N6-(dihydrolipoyl)lysine + NAD+ <=> Enzyme N6-(lipoyl)lysine + NADH + H+ (R07618, EC 1.8.1.4). Catalysed by dihydrolipoyl dehydrogenase: lpdA (MNY66_11130).
  Propanoate <=> Propanoyl phosphate. ATP + Propanoate <=> ADP + Propanoyl phosphate (R01353, EC 2.7.2.1). Catalysed by acetate kinase: ackA (MNY66_09920).
  Propenoyl-CoA => Propanoyl-CoA. Propanoyl-CoA + NADP+ <=> Propenoyl-CoA + NADPH + H+ (R00919, EC 1.3.1.-). Catalysed by acrylyl-CoA reductase (NADPH): MNY66_02025.
  Acetyl-CoA => Malonyl-CoA. ATP + Acetyl-CoA + HCO3- <=> ADP + Orthophosphate + Malonyl-CoA (R00742, EC 6.4.1.2). Catalysed by acetyl-CoA carboxylase, biotin carboxylase subunit: accC (MNY66_02010); acetyl-CoA carboxylase carboxyl transferase subunit alpha: accA (MNY66_02825); acetyl-CoA carboxylase carboxyl transferase subunit beta: accD (MNY66_09970); acetyl-CoA carboxylase biotin carboxyl carrier protein: accB (MNY66_02015); acetyl-CoA/propionyl-CoA/long-chain acyl-CoA carboxylase, biotin carboxylase, biotin carboxyl carrier protein: MNY66_06450.
  Succinate <=> Succinyl-CoA. ATP + Succinate + CoA <=> ADP + Orthophosphate + Succinyl-CoA (R00405, EC 6.2.1.5). Catalysed by succinyl-CoA synthetase alpha subunit: sucD (MNY66_03870); succinyl-CoA synthetase beta subunit: sucC (MNY66_03865).
  Glycerone phosphate => Methylglyoxal. Glycerone phosphate <=> Methylglyoxal + Orthophosphate (R01016, EC 4.2.3.3). Catalysed by methylglyoxal synthase: MNY66_05205.
  Methylglyoxal => Hydroxyacetone. Methylglyoxal + NADPH + H+ <=> Hydroxyacetone + NADP+ (R02528, EC 1.1.1.-). Catalysed by NADP-dependent alcohol dehydrogenase: MNY66_06385.

Modules complete in this genome:
  Methylcitrate cycle (M00982)
